A KEGG organism pathway
Organism: Plesiomonas shigelloides (Prokaryotes > Bacteria > Enterobacteria > Plesiomonas)
Genes are placed on KEGG's reference pathway by orthology. The organism may not use every step.
Only part of this genome's gene assignments is listed here.

## Reactions
* Hydrogen selenide => Selenophosphoric acid. ATP + Hydrogen selenide + H2O <=> AMP + Selenophosphoric acid + Orthophosphate (R03595, EC 2.7.9.3). Catalysed by selenide, water dikinase: selD (SAMEA2665130_2106).
* Selenate => Adenylyl selenate. ATP + Selenate <=> Diphosphate + Adenylyl selenate (R04929, EC 2.7.7.4). Catalysed by sulfate adenylyltransferase subunit 1: cysN (SAMEA2665130_2705); sulfate adenylyltransferase subunit 2: cysD (SAMEA2665130_2706).
* L-Selenocysteine => L-Selenocystathionine. O-Phosphorylhomoserine + L-Selenocysteine <=> L-Selenocystathionine + Orthophosphate (R04944, EC 2.5.1.48). Catalysed by cystathionine gamma-synthase: metB (SAMEA2665130_2844).
* L-Selenocystathionine => Selenohomocysteine. L-Selenocystathionine + H2O <=> Selenohomocysteine + Ammonia + Pyruvate (R04941, EC 4.4.1.13). Catalysed by cysteine-S-conjugate beta-lyase: patB (SAMEA2665130_1115).
* Selenohomocysteine => L-Selenomethionine. Selenohomocysteine + 5-Methyltetrahydropteroyltri-L-glutamate <=> L-Selenomethionine + Tetrahydropteroyltri-L-glutamate (R09365, EC 2.1.1.13, 2.1.1.14). Catalysed by 5-methyltetrahydrofolate--homocysteine methyltransferase: metH (SAMEA2665130_2993); 5-methyltetrahydropteroyltriglutamate--homocysteine methyltransferase: metE (SAMEA2665130_1218).
* L-Selenomethionine => Selenomethionyl-tRNA(Met). ATP + L-Selenomethionine + tRNA(Met) <=> AMP + Diphosphate + Selenomethionyl-tRNA(Met) (R04773, EC 6.1.1.10). Catalysed by methionyl-tRNA synthetase: metG (SAMEA2665130_1862).
* L-Selenocysteine => L-Selenocystathionine. O-Succinyl-L-homoserine + L-Selenocysteine <=> L-Selenocystathionine + Succinate (R04946, EC 2.5.1.48). Catalysed by cystathionine gamma-synthase: metB.
* Selenite => Hydrogen selenide. Hydrogen selenide + 3 NADP+ + 3 H2O <=> Selenite + 3 NADPH + 5 H+ (R03596, EC 1.8.1.9). Catalysed by thioredoxin reductase (NADPH): trxB (SAMEA2665130_1287).
* Methylselenic acid => Methaneselenol. 2 NADPH + 2 H+ + Methylselenic acid <=> 2 NADP+ + 2 H2O + Methaneselenol (R09372, EC 1.8.1.9). Catalysed by thioredoxin reductase (NADPH): trxB.

This pathway is Selenocompound metabolism - Plesiomonas shigelloides.
KEGG pathway pshi00450
Class: Metabolism > Metabolism of other amino acids
